L-tryptophan degradation via kynurenine pathway in Porphyridium purpureum

Class: Amino-acid degradation. Proteins placed by automatic annotation (unreviewed entries).

Sub-pathway: L-kynurenine from L-tryptophan
Step 1 of 2: tryptophan 2,3-dioxygenase (EC 1.13.11.11). Genes: FVE85_9305 (A0A5J4YQH6)
  L-tryptophan + O2 = N-formyl-L-kynurenine [RHEA:24536]
